AGORA2 Anaerostipes caccae ERR171259: Purine synthesis
Organism: Anaerostipes caccae ERR171259
11 reactions and 10 genes.

- N6-(1,2-Dicarboxyethyl)-AMP ⇌ AMP + Fumarate in the cytosol. adenylsuccinate lyase (EC 4.3.2.2), encoded by ERR171259.contigs.RAST.CDS.2382.
- (S)-2-[5-Amino-1-(5-phospho-D-ribosyl)imidazole-4-carboxamido]succinate ⇌ 5-Amino-1-(5-Phospho-D-ribosyl)imidazole-4-carboxamide + Fumarate in the cytosol. adenylosuccinate lyase (EC 4.3.2.2), encoded by ERR171259.contigs.RAST.CDS.2382.
- 10-Formyltetrahydrofolate + 5-Amino-1-(5-Phospho-D-ribosyl)imidazole-4-carboxamide ⇌ 5-Formamido-1-(5-phospho-D-ribosyl)imidazole-4-carboxamide + 5,6,7,8-Tetrahydrofolate in the cytosol. Phosphoribosylaminoimidazolecarboxamide Formyltransferase (EC 2.1.2.3), encoded by ERR171259.contigs.RAST.CDS.3250 and ERR171259.contigs.RAST.CDS.3250.
- H2O + IMP ⇌ 5-Formamido-1-(5-phospho-D-ribosyl)imidazole-4-carboxamide in the cytosol. IMP Cyclohydrolase (EC 2.1.2.3, 3.5.4.10), encoded by ERR171259.contigs.RAST.CDS.3250 and ERR171259.contigs.RAST.CDS.3250.
- L-glutamine + H2O + 5-Phospho-alpha-D-ribose 1-diphosphate → L-glutamate + Diphosphate + 5-Phospho-beta-D-ribosylamine in the cytosol. Glutamine Phosphoribosyldiphosphate Amidotransferase (EC 2.4.2.14), encoded by ERR171259.contigs.RAST.CDS.1030 or ERR171259.contigs.RAST.CDS.2381.
- ATP + Glycine + 5-Phospho-beta-D-ribosylamine → ADP + N1-(5-Phospho-D-ribosyl)glycinamide + H+ + phosphate in the cytosol. phosphoribosylglycinamide synthetase (EC 6.3.4.13), encoded by ERR171259.contigs.RAST.CDS.3210.
- 10-Formyltetrahydrofolate + N1-(5-Phospho-D-ribosyl)glycinamide → N2-Formyl-N1-(5-phospho-D-ribosyl)glycinamide + H+ + 5,6,7,8-Tetrahydrofolate in the cytosol. phosphoribosylglycinamide formyltransferase, irreversible (EC 2.1.2.2), encoded by ERR171259.contigs.RAST.CDS.3211.
- ATP + N2-Formyl-N1-(5-phospho-D-ribosyl)glycinamide + L-glutamine + H2O → ADP + 2-(Formamido)-N1-(5-phospho-D-ribosyl)acetamidine + L-glutamate + H+ + phosphate in the cytosol. Phosphoribosylformylglycinamidine Synthase (EC 6.3.5.3), encoded by ERR171259.contigs.RAST.CDS.2687 and ERR171259.contigs.RAST.CDS.2687 and unknown gene.
- ATP + 2-(Formamido)-N1-(5-phospho-D-ribosyl)acetamidine → ADP + 5-amino-1-(5-phospho-D-ribosyl)imidazole + 2 H+ + phosphate in the cytosol. phosphoribosylaminoimidazole synthase (EC 6.3.3.1), encoded by ERR171259.contigs.RAST.CDS.3212.
- 5-amino-1-(5-phospho-D-ribosyl)imidazole + ATP + Bicarbonate → 5-amino-1-(5-phospho-D-ribosyl)imidazole-4-carboxylate + ADP + H+ + phosphate in the cytosol. Phosphoribosylaminoimidazole carboxylase (EC 4.1.1.21), encoded by ERR171259.contigs.RAST.CDS.3214 and unknown gene.
- 5-amino-1-(5-phospho-D-ribosyl)imidazole-4-carboxylate + L-aspartate + ATP → (S)-2-[5-Amino-1-(5-phospho-D-ribosyl)imidazole-4-carboxamido]succinate + ADP + H+ + phosphate in the cytosol. phosphoribosylaminoimidazolesuccinocarboxamide synthase (EC 6.3.2.6), encoded by ERR171259.contigs.RAST.CDS.2380.